# Protein modification > glycosylation > N-linked glycosylation > dolichol-phosphate biosynthesis > polyprenol reductase (PPRD)

Organism: Oryza alta
Source: MapMan bin assignment (PLAZA 5.0)

Genes assigned to this bin (2):
- GWHGAZTO080700
- GWHGAZTO031025

Identifier: 18.1.1.1.1
Parent bin: Protein modification > glycosylation > N-linked glycosylation > dolichol-phosphate biosynthesis
